MapMan bin: Nutrient uptake > metal homeostasis > iron > regulation > iron homeostasis regulator (POPEYE)
Species: Brassica napus
Database: MapMan bin assignment (PLAZA 5.0)
Identifier: 25.4.2.1.4
Parent bin: Nutrient uptake > metal homeostasis > iron > regulation

Genes assigned to this bin (8):
A01p34880, C01p02970, A01p25820, C07p61510, C01p32730, A06p27240, C03p67020, C01p44290
